Pathway: Vancomycin resistance - Fictibacillus enclensis
KEGG pathway fec01502
Organism: Fictibacillus enclensis (Prokaryotes > Bacteria > Bacilli > Fictibacillus)
Derived from the reference map by orthology, which does not show that the pathway is active here.
Only part of this genome's gene assignments is listed here.
Class: Human Diseases > Drug resistance: antimicrobial

Vancomycin (VCM) is a glycopeptide antibiotic agent that inhibits the synthesis of peptidolgycan in the production of bacterial cell walls. It is active in most Gram-positive bacteria and acts by binding to the D-Ala-D-Ala C-terminus of pentapeptide, thus blocking the addition of subunits to the peptidoglycan backbone. The resistance to VCM was first described among enterococci in the late 1980s in Europe. Subsequently, vancomycin-resistant enteococci (VRE) have been observed in many countries. The genes encoding resistance are carried on plasmids that can tranfer themselves from cell to cell and on tranponsons that can jump from plamids to the chromosome. Up to now, at least six resistance operon types are characterized, namely VanA, VanB, VanC, VanD, VanE and VanG. The VanA and VanB operons are detected on plasmids or in the chromosome, whereas the rest are found in the chromosome. In addition, Streptomyces, which is non-pathogenic, non-glycopeptide-producing actinomycete, also shows high-level resistance to VCM. In Streptomyces, novel genes (vanK and vanJ) are characterized with no counterparts found in the resistance clusters of pathogenic bacteria. The expression of vancomycin resistance pathway is induced by the VanS-VanR two component system, and D-Ala-D-Lac or D-Ala-D-Ser dipsipeptides are formed in place of D-Ala-D-Ala dipeptide. Thus, VCM cannot bind to pentadepsipeptide[D-Lac] or pentadepsipeptide[D-Ser]. The D-Ala-D-Lac variation shows high levels of resistance to VCM, especially in VanA type, wheras the D-Ala-D-Ser variation shows low levels of resistance. The modified pepidoglycan can interact with cross-linking enzymes (PBPs), thus cell wall is successfully formed.

Genes:
* mraY (QNH15_10645): phospho-N-acetylmuramoyl-pentapeptide-transferase [K01000; EC 2.7.8.13]
* alr (QNH15_01240): alanine racemase [K01775; EC 5.1.1.1]
* murF (QNH15_10640): UDP-N-acetylmuramoyl-tripeptide--D-alanyl-D-alanine ligase [K01929; EC 6.3.2.10]
* murG (QNH15_10660): UDP-N-acetylglucosamine--N-acetylmuramyl-(pentapeptide) pyrophosphoryl-undecaprenol N-acetylglucosamine transferase [K02563; EC 2.4.1.227]
* QNH15_06545: M15 family metallopeptidase [K07260; EC 3.4.17.14]
